Organism: Nymphaea colorata

Inferred computationally, by protein orthology, from the curated rice pathway; names of forms and residue numbers follow that pathway's proteins.

Steps (the source gives no order; links and order are inferred where one step's product is used by another):

Step 1: Formation of Hd3a:14-3-3protein heterotetramer
Equation: 2 NC13G0027220 + 2 Homologues of Hd3a -> Hd3a:GF14C heterotetramer
Takes place in: cytosol
Where:
  Homologues of Hd3a = any of NC9G0113190, NC9G0113210, NC9G0113140, NC3G0204770, NC9G0113120
  Hd3a:GF14C heterotetramer = complex of 2 NC13G0027220, 2 Homologues of Hd3a
Followed by: step 2

Step 2: Translocation of Hd3a:14-3-3 protein heterotetramer
Equation: Hd3a:GF14C heterotetramer -> Hd3a:GF14C heterotetramer
Takes place in: cytosol

Step 3: Translocation of FDML1:FDML2 heterodimer
Equation: FDML1:FDML2 heterodimer -> FDML1:FDML2 heterodimer
Takes place in: cytosol
Where:
  FDML1:FDML2 heterodimer = complex of Homologues of FDML1, Ghost homologue of FDML2
  Homologues of FDML1 = any of NC6G0257870, NC6G0254460

Step 4: Formation of MADS14:MADS15 heterodimer
Equation: 2 NC8G0059960 -> MADS14:MADS15 heterodimer
Takes place in: nucleoplasm
Where:
  MADS14:MADS15 heterodimer = complex of 2 NC8G0059960

Genes (9): NC13G0027220, NC3G0204770, NC6G0254460, NC6G0257870, NC8G0059960, NC9G0113120, NC9G0113140, NC9G0113190, NC9G0113210

These steps make up the pathway: Flower development
Plant Reactome R-NCO-9609102; GO: flower development (GO:0009908)

Part of: Reproductive structure development